MapMan bin: RNA processing > pre-mRNA splicing > U2-type-intron-specific major spliceosome > U4/U6 U5 small nuclear ribonucleoprotein particle (snRNP) > protein factor (SNU23)
Species: Helianthus annuus
Database: MapMan bin assignment (PLAZA 5.0)
Identifier: 16.2.1.5.2
Parent bin: RNA processing > pre-mRNA splicing > U2-type-intron-specific major spliceosome > U4/U6 U5 small nuclear ribonucleoprotein particle (snRNP)

Genes assigned to this bin (1):
- HanXRQChr10g0299201
